Calvin cycle in Primorskyibacter flagellatus

Class: Carbohydrate biosynthesis. Proteins placed by automatic annotation (unreviewed entries).

Other members. Genes: SAMN06295998_10128 (A0A1W1YWC1)
